Lipid IV(A) biosynthesis in Bacteroides muris (ex Afrizal et al. 2022)

Class: Glycolipid biosynthesis. Proteins placed by automatic annotation (unreviewed entries).

Sub-pathway: lipid IV(A) from (3R)-3-hydroxytetradecanoyl-[acyl-carrier-protein] and UDP-N-acetyl-alpha-D-glucosamine
Step 2 of 6: UDP-3-O-acyl-N-acetylglucosamine deacetylase (EC 3.5.1.108); 3-hydroxyacyl-[acyl-carrier-protein] dehydratase (EC 4.2.1.59). Genes: fabZ (E5355_13225, A0A4S2ANQ5)
  a UDP-3-O-[(3R)-3-hydroxyacyl]-N-acetyl-alpha-D-glucosamine + H2O = a UDP-3-O-[(3R)-3-hydroxyacyl]-alpha-D-glucosamine + acetate [RHEA:67816]
  a (3R)-hydroxyacyl-[ACP] = a (2E)-enoyl-[ACP] + H2O [RHEA:13097]
Step 6 of 6: tetraacyldisaccharide 4'-kinase (EC 2.7.1.130). Genes: lpxK (E5355_12295, A0A4S2AQB6)
  a lipid A disaccharide + ATP = a lipid IVA + ADP + H(+) [RHEA:67840]
